Nitrate reduction (denitrification) in Haloarcula japonica DSM 6131

Class: Nitrogen metabolism. Proteins placed by automatic annotation (unreviewed entries).

Sub-pathway: dinitrogen from nitrate
Step 4 of 4: nitrous-oxide reductase (EC 1.7.2.4). Genes: C444_12007 (M0LAS9)
  N2 + 2 Fe(III)-[cytochrome c] + H2O = nitrous oxide + 2 Fe(II)-[cytochrome c] + 2 H(+) [RHEA:43108]
